One subsystem of EMBL GEMs Flexithrix dorotheae DSM 6795, a genome-scale metabolic model of Flexithrix dorotheae DSM 6795: 5 reactions and 2 genes.
The model file names no subsystems; reactions are grouped by the subsystem or pathway that their identifiers have in BiGG, VMH, KEGG or MetaCyc, so a group may be only a fragment of its pathway.

1. Dehydroshikimate dehydratase, EC 4.2.1.118
   3-Dehydroshikimate → H2O + 3,4-Dihydroxybenzoate  (cytosol)
   Genes: WP_020526885.1

2. Protocatechuate 3 4 dioxygenase, EC 1.13.11.3
   O2 + 3,4-Dihydroxybenzoate → 2 H+ + Cis,cis-Butadiene-1,2,4-tricarboxylate  (cytosol)

3. MUCCY kt, EC 5.5.1.2
   H+ + Cis,cis-Butadiene-1,2,4-tricarboxylate → 4-Carboxymuconolactone  (cytosol)

4. 4CMLCL kt, EC 4.1.1.44
   H+ + 4-Carboxymuconolactone → CO2 + 5-Oxo-4,5-dihydrofuran-2-acetate  (cytosol)

5. 3-oxoadipate enol-lactone hydrolase, EC 3.1.1.24
   H2O + 5-Oxo-4,5-dihydrofuran-2-acetate → H+ + 3-Oxoadipate  (cytosol)
   Genes: WP_020530539.1

Genes: WP_020526885.1, WP_020530539.1

Subsystem: Aromatic Compounds Degradation, B Ketoadipate pathway